Organism: Cenchrus purpureus
Source: MapMan bin assignment (PLAZA 5.0)

Genes assigned to this bin (6):
GWHGAORA003237 GWHGAORA006983 GWHGAORA032564 GWHGAORA038190 GWHGAORA043794 GWHGAORA048787

MapMan bin: Vesicle trafficking > Golgi-ER retrograde trafficking > Coat protein I (COPI) coatomer machinery > coat protein complex > cargo adaptor F-subcomplex > subunit zeta
Identifier: 22.2.1.1.4.4
Parent bin: Vesicle trafficking > Golgi-ER retrograde trafficking > Coat protein I (COPI) coatomer machinery > coat protein complex > cargo adaptor F-subcomplex
